A KEGG organism pathway
Organism: Eremothecium gossypii (Eukaryotes > Fungi > Ascomycetes > Saccharomycetes)
Genes are placed on KEGG's reference pathway by orthology. The organism may not use every step.

Reaction sequence 1
1. Dolichyl phosphate => N-Acetyl-D-glucosaminyldiphosphodolichol. UDP-N-acetyl-alpha-D-glucosamine + Dolichyl phosphate <=> UMP + N-Acetyl-D-glucosaminyldiphosphodolichol (R05969, EC 2.7.8.15). Catalysed by UDP-N-acetylglucosamine--dolichyl-phosphate N-acetylglucosaminephosphotransferase: AGOS_AFL037W.
2. N-Acetyl-D-glucosaminyldiphosphodolichol => N,N'-Chitobiosyldiphosphodolichol. UDP-N-acetyl-D-glucosamine + N-Acetyl-D-glucosaminyldiphosphodolichol <=> UDP + N,N'-Chitobiosyldiphosphodolichol (R05970, EC 2.4.1.141). Catalysed by beta-1,4-N-acetylglucosaminyltransferase: AGOS_AGL042W; beta-1,4-N-acetylglucosaminyltransferase: AGOS_AGL202W.
3. N,N'-Chitobiosyldiphosphodolichol => (GlcNAc)2 (Man)1 (PP-Dol)1. GDP-D-mannose + N,N'-Chitobiosyldiphosphodolichol <=> GDP + G00003 (R05972, EC 2.4.1.142). Catalysed by beta-1,4-mannosyltransferase: AGOS_ADL338C.
4. (GlcNAc)2 (Man)1 (PP-Dol)1 => (GlcNAc)2 (Man)2 (PP-Dol)1. GDP-D-mannose + G00003 <=> GDP + G00004 (R05973, EC 2.4.1.132). Catalysed by alpha-1,3/alpha-1,6-mannosyltransferase: AGOS_AFL098W.
5. (GlcNAc)2 (Man)2 (PP-Dol)1 => (GlcNAc)2 (Man)3 (PP-Dol)1. GDP-D-mannose + G00004 <=> GDP + G00005 (R06238, EC 2.4.1.257). Catalysed by alpha-1,3/alpha-1,6-mannosyltransferase: AGOS_AFL098W.
6. (GlcNAc)2 (Man)3 (PP-Dol)1 => (GlcNAc)2 (Man)4 (PP-Dol)1. G00005 + GDP-D-mannose <=> G10526 + GDP (R06127, EC 2.4.1.131). Catalysed by alpha-1,2-mannosyltransferase: AGOS_ADL235W.
7. (GlcNAc)2 (Man)4 (PP-Dol)1 => (GlcNAc)2 (Man)5 (PP-Dol)1. G10526 + GDP-D-mannose <=> G00006 + GDP (R06128, EC 2.4.1.131). Catalysed by alpha-1,2-mannosyltransferase: AGOS_ADL235W.
8. (GlcNAc)2 (Man)5 (PP-Dol)1 => (GlcNAc)2 (Man)6 (PP-Dol)1. Dolichyl phosphate D-mannose + G00006 <=> Dolichyl phosphate + G10595 (R06258, EC 2.4.1.258). Catalysed by alpha-1,3-mannosyltransferase: AGOS_AGL299C.
9. (GlcNAc)2 (Man)6 (PP-Dol)1 => (GlcNAc)2 (Man)7 (PP-Dol)1. Dolichyl phosphate D-mannose + G10595 <=> Dolichyl phosphate + G10596 (R06259, EC 2.4.1.259). Catalysed by alpha-1,2-mannosyltransferase: AGOS_ABL185C.
10. (GlcNAc)2 (Man)7 (PP-Dol)1 => (GlcNAc)2 (Man)8 (PP-Dol)1. Dolichyl phosphate D-mannose + G10596 <=> Dolichyl phosphate + G10597 (R06260, EC 2.4.1.260). Catalysed by alpha-1,6-mannosyltransferase: AGOS_AAR043C.
11. (GlcNAc)2 (Man)8 (PP-Dol)1 => (GlcNAc)2 (Man)9 (PP-Dol)1. Dolichyl phosphate D-mannose + G10597 <=> Dolichyl phosphate + G00007 (R06261, EC 2.4.1.261). Catalysed by alpha-1,2-mannosyltransferase: AGOS_ABL185C.
12. From the substrate of step 1: Dolichyl phosphate => Dolichyl beta-D-glucosyl phosphate. UDP-glucose + Dolichyl phosphate <=> UDP + Dolichyl beta-D-glucosyl phosphate (R01005, EC 2.4.1.117). Catalysed by dolichyl-phosphate beta-glucosyltransferase: AGOS_AFL133C.
13. Dolichyl beta-D-glucosyl phosphate + (GlcNAc)2 (Man)9 (PP-Dol)1 => (Glc)1 (GlcNAc)2 (Man)9 (PP-Dol)1. Dolichyl D-glucosyl phosphate + G00007 <=> Dolichyl phosphate + G10598 (R06262, EC 2.4.1.267). Catalysed by alpha-1,3-glucosyltransferase: AGOS_ACR004W.
14. (Glc)1 (GlcNAc)2 (Man)9 (PP-Dol)1 => (Glc)2 (GlcNAc)2 (Man)9 (PP-Dol)1. Dolichyl D-glucosyl phosphate + G10598 <=> Dolichyl phosphate + G10599 (R06263, EC 2.4.1.265). Catalysed by alpha-1,3-glucosyltransferase: AGOS_ADR210C.
15. (Glc)2 (GlcNAc)2 (Man)9 (PP-Dol)1 => (Glc)3 (GlcNAc)2 (Man)9 (PP-Dol)1. Dolichyl D-glucosyl phosphate + G10599 <=> Dolichyl phosphate + G00008 (R06264, EC 2.4.1.256). Catalysed by alpha-1,2-glucosyltransferase: AGOS_ADL138C.

Reaction sequence 2
1. (Glc)3 (GlcNAc)2 (Man)9 (Asn)1 => (Glc)2 (GlcNAc)2 (Man)9 (Asn)1. H2O + G00009 <=> beta-D-Glucose + G00171 (R05979, EC 3.2.1.106). Catalysed by mannosyl-oligosaccharide glucosidase: AGOS_AFR483C.
2. (Glc)2 (GlcNAc)2 (Man)9 (Asn)1 => (Glc)1 (GlcNAc)2 (Man)9 (Asn)1. H2O + G00171 <=> D-Glucose + G00010 (R05980, EC 3.2.1.207). Catalysed by mannosyl-oligosaccharide alpha-1,3-glucosidase: AGOS_AAR173C.
3. (Glc)1 (GlcNAc)2 (Man)9 (Asn)1 => (GlcNAc)2 (Man)9 (Asn)1. H2O + G00010 <=> D-Glucose + G00011 (R05981, EC 3.2.1.207). Catalysed by mannosyl-oligosaccharide alpha-1,3-glucosidase: AGOS_AAR173C.
4. (GlcNAc)2 (Man)9 (Asn)1 => (GlcNAc)2 (Man)8 (Asn)1. H2O + G00011 <=> D-Mannose + G10694 (R06722, EC 3.2.1.209). Catalysed by endoplasmic reticulum Man9GlcNAc2 1,2-alpha-mannosidase: AGOS_AER165W.
5. (GlcNAc)2 (Man)8 (Asn)1 => (GlcNAc)2 (Man)5 (Asn)1. G10694 + 3 H2O <=> G00012 + 3 D-Mannose (R12479, EC 3.2.1.113). Catalysed by mannosyl-oligosaccharide alpha-1,2-mannosidase: AGOS_ACR213W.

Further reactions
* (Glc)3 (GlcNAc)2 (Man)9 (PP-Dol)1 + Protein asparagine => Dolichyl diphosphate + (Glc)3 (GlcNAc)2 (Man)9 (Asn)1. Protein asparagine + G00008 <=> Dolichyl diphosphate + G00009 (R05976, EC 2.4.99.18). Catalysed by dolichyl-diphosphooligosaccharide---protein glycosyltransferase subunit 4: AGOS_ABL170C; dolichyl-diphosphooligosaccharide---protein glycosyltransferase: AGOS_AFR491W; dolichyl-diphosphooligosaccharide---protein glycosyltransferase subunit 1 (ribophorin I): AGOS_AAL170W; dolichyl-diphosphooligosaccharide---protein glycosyltransferase subunit 2 (ribophorin II): AGOS_ADR268W; dolichyl-diphosphooligosaccharide---protein glycosyltransferase subunit DAD1/OST2: AGOS_ADL261C; dolichyl-diphosphooligosaccharide---protein glycosyltransferase subunit 3/6: AGOS_AER330W, AGOS_AER413C; dolichyl-diphosphooligosaccharide---protein glycosyltransferase subunit DDOST/WBP1: AGOS_ADL003C; dolichyl-diphosphooligosaccharide---protein glycosyltransferase subunit 5: AGOS_AFR241W.
* Dolichol => Dolichyl phosphate. CTP + Dolichol <=> CDP + Dolichyl phosphate (R01018, EC 2.7.1.108). Catalysed by dolichol kinase: AGOS_ABR051C.
* GDP-mannose + Dolichyl phosphate => Dolichyl phosphate D-mannose. GDP-mannose + Dolichyl phosphate <=> GDP + Dolichyl phosphate D-mannose (R01009, EC 2.4.1.83). Catalysed by dolichol-phosphate mannosyltransferase: AGOS_AEL275C.
* Dolichyl diphosphate => Dolichyl phosphate. Dolichyl diphosphate + H2O <=> Dolichyl phosphate + Orthophosphate (R01004, EC 3.6.1.43). Catalysed by dolichyldiphosphatase: AGOS_ACL186W.
* Polyprenol => Dolichol. Dolichol + NADP+ <=> Polyprenol + NADPH + H+ (R12299, EC 1.3.1.94). Catalysed by 3-oxo-5-alpha-steroid 4-dehydrogenase 3 / polyprenol reductase: AGOS_ADL073W.
* ditrans,polycis-Polyprenal => Dolichal. Dolichal + NADP+ <=> ditrans,polycis-Polyprenal + NADPH + H+ (R13444, EC 1.3.1.94). Catalysed by 3-oxo-5-alpha-steroid 4-dehydrogenase 3 / polyprenol reductase: AGOS_ADL073W.

Interactions and regulation (reference wiring, genes placed by orthology)
* AGOS_AER165W [MAN1B] is linked to AGOS_ACR213W [MAN1A_C] (relation type not given).

This pathway is N-Glycan biosynthesis - Eremothecium gossypii.
KEGG pathway ago00510
Class: Metabolism > Glycan biosynthesis and metabolism

N-glycans or asparagine-linked glycans are major constituents of glycoproteins in eukaryotes. N-glycans are covalently attached to asparagine with the consensus sequence of Asn-X-Ser/Thr by an N-glycosidic bond, GlcNAc b1- Asn. Biosynthesis of N-glycans begins on the cytoplasmic face of the ER membrane with the transferase reaction of UDP-GlcNAc and the lipid-like precursor P-Dol (dolichol phosphate) to generate GlcNAc a1- PP-Dol. After sequential addition of monosaccharides by ALG glycosyltransferases, the N-glycan precursor is attached by the OST (oligosaccharyltransferase) complex to the polypeptide chain that is being synthesized and translocated through the ER membrane. The protein-bound N-glycan precursor is subsequently trimmed, extended, and modified in the ER and Golgi by a complex series of reactions catalyzed by membrane-bound glycosidases and glycosyltransferases. N-glycans thus synthesized are classified into three types: high-mannose type, complex type, and hybrid type. Defects in N-glycan biosynthesis lead to a variety of human diseases known as congenital disorders of glycosylation.

Modules complete in this genome
* N-glycan precursor biosynthesis (M00055)
* N-glycosylation by oligosaccharyltransferase (M00072)
* N-glycan precursor trimming (M00073)
* N-glycan biosynthesis, high-mannose type (M00074)
